LPS O-antigen biosynthesis in Cricetibacter osteomyelitidis

Class: Bacterial outer membrane biogenesis. Proteins placed by automatic annotation (unreviewed entries).

Member: dTDP-4-dehydrorhamnose reductase (EC 1.1.1.133). Genes: EDC44_10816 (A0A4R2T0U5)
  dTDP-beta-L-rhamnose + NADP(+) = dTDP-4-dehydro-beta-L-rhamnose + NADPH + H(+) [RHEA:21796]
Member: UDP-N-acetylglucosamine--undecaprenyl-phosphate N-acetylglucosaminephosphotransferase (EC 2.7.8.33). Genes: wecA (EDC44_14212, A0A4V2T0M9)
  di-trans,octa-cis-undecaprenyl phosphate + UDP-N-acetyl-alpha-D-glucosamine = N-acetyl-alpha-D-glucosaminyl-di-trans,octa-cis-undecaprenyl diphosphate + UMP [RHEA:28090]
